Glutathione metabolism in Shewanella aestuarii

Class: Sulfur metabolism. Proteins placed by automatic annotation (unreviewed entries).

Member: glutathione gamma-glutamate hydrolase (EC 3.4.19.13); gamma-glutamyltransferase (EC 2.3.2.2). Genes: ggt (HBH39_07840, A0A6G9QNI7)
  glutathione + H2O = L-cysteinylglycine + L-glutamate [RHEA:28807]
  an S-substituted glutathione + H2O = an S-substituted L-cysteinylglycine + L-glutamate [RHEA:59468]
  an N-terminal (5-L-glutamyl)-[peptide] + an alpha-amino acid = 5-L-glutamyl amino acid + an N-terminal L-alpha-aminoacyl-[peptide] [RHEA:23904]
